EMBL GEMs Streptomyces turgidiscabies Car8: Glyoxylate Metabolism
Organism: Streptomyces turgidiscabies Car8
3 reactions and 3 genes.
The model file names no subsystems; reactions are grouped by the subsystem or pathway that their identifiers have in BiGG, VMH, KEGG or MetaCyc, so a group may be only a fragment of its pathway.

reaction | equation | compartment | EC | gene rule | PMID
Glyoxalate carboligase | 2 Glyoxylate + H+ -> 2-Hydroxy-3-oxopropanoate + CO2 | cytosol | 4.1.1.47 | gcl | -
Glycerate kinase | ATP + (R)-Glycerate -> 3-Phospho-D-glycerate + ADP + H+ | cytosol | 2.7.1.31 | PV735_RS00550 | -
Glycolate dehydrogenase (NAD) | Glyoxylate + H+ + NADH -> Glycolate + NAD+ | cytosol | 1.1.1.79 | WP_006379482.1 | -

Genes: gcl, PV735_RS00550, WP_006379482.1